Pathway: Cysteine and methionine metabolism - Dyella thiooxydans
KEGG pathway dtx00270
Organism: Dyella thiooxydans (Prokaryotes > Bacteria > other Gammaproteobacteria > Dyella)
Derived from the reference map by orthology, which does not show that the pathway is active here.
Class: Metabolism > Amino acid metabolism

Cysteine and methionine are sulfur-containing amino acids. Cysteine is synthesized from serine through different pathways in different organism groups. In bacteria and plants, cysteine is converted from serine (via acetylserine) by transfer of hydrogen sulfide. In animals, methionine-derived homocysteine is used as sulfur source and its condensation product with serine (cystathionine) is converted to cysteine. Cysteine is metabolized to pyruvate in multiple routes. Methionine is an essential amino acid, which animals cannot synthesize. In bacteria and plants, methionine is synthesized from aspartate. S-Adenosylmethionine (SAM), synthesized from methionine and ATP, is a methyl group donor in many important transfer reactions including DNA methylation for regulation of gene expression. SAM may also be used to regenerate methionine in the methionine salvage pathway.

Methionine salvage pathway (module M00034, complete in this genome):
Step 1: L-Methionine => S-Adenosyl-L-methionine. Orthophosphate + Diphosphate + S-Adenosyl-L-methionine <=> ATP + L-Methionine + H2O (R00177, EC 2.5.1.6). Catalysed by S-adenosylmethionine synthetase: ATSB10_23110.
Step 2: S-Adenosyl-L-methionine => S-Adenosylmethioninamine. S-Adenosyl-L-methionine + H+ <=> S-Adenosylmethioninamine + CO2 (R00178, EC 4.1.1.50). Catalysed by S-adenosylmethionine decarboxylase: ATSB10_24360.
Step 3: S-Adenosylmethioninamine => 5'-Methylthioadenosine. S-Adenosylmethioninamine + Putrescine <=> 5'-Methylthioadenosine + Spermidine (R01920, EC 2.5.1.16). Catalysed by spermidine synthase: ATSB10_30570.
Step 4: 5'-Methylthioadenosine => 5-Methylthio-D-ribose. Reaction R01401. No gene is listed for this step.
Step 5: 5-Methylthio-D-ribose => S-Methyl-5-thio-D-ribose 1-phosphate. Reaction R04143. No gene is listed for this step.
- Alternative to steps 4-5: 5'-Methylthioadenosine => S-Methyl-5-thio-D-ribose 1-phosphate. 5'-Methylthioadenosine + Orthophosphate <=> Adenine + S-Methyl-5-thio-D-ribose 1-phosphate (R01402, EC 2.4.2.28). Catalysed by purine-nucleoside/S-methyl-5'-thioadenosine phosphorylase / adenosine deaminase: ATSB10_22360.
Step 6: S-Methyl-5-thio-D-ribose 1-phosphate <=> S-Methyl-5-thio-D-ribulose 1-phosphate (R04420, EC 5.3.1.23). Catalysed by methylthioribose-1-phosphate isomerase: ATSB10_05980.
Step 7: S-Methyl-5-thio-D-ribulose 1-phosphate => 2,3-Diketo-5-methylthiopentyl-1-phosphate. S-Methyl-5-thio-D-ribulose 1-phosphate <=> 2,3-Diketo-5-methylthiopentyl-1-phosphate + H2O (R07392, EC 4.2.1.109). Catalysed by methylthioribulose-1-phosphate dehydratase: ATSB10_07770.
Step 8: 2,3-Diketo-5-methylthiopentyl-1-phosphate => 2-Hydroxy-3-keto-5-methylthiopentenyl-1-phosphate. Reaction R07393. No gene is listed for this step.
Step 9: 2-Hydroxy-3-keto-5-methylthiopentenyl-1-phosphate => 1,2-Dihydroxy-5-(methylthio)pent-1-en-3-one. Reaction R07394. No gene is listed for this step.
- Alternative to steps 8-9: 2,3-Diketo-5-methylthiopentyl-1-phosphate => 1,2-Dihydroxy-5-(methylthio)pent-1-en-3-one. 2,3-Diketo-5-methylthiopentyl-1-phosphate + H2O <=> 1,2-Dihydroxy-5-(methylthio)pent-1-en-3-one + Orthophosphate (R07395, EC 3.1.3.77). Catalysed by enolase-phosphatase E1: ATSB10_07750.
Step 10: 1,2-Dihydroxy-5-(methylthio)pent-1-en-3-one => 4-Methylthio-2-oxobutanoic acid. 1,2-Dihydroxy-5-(methylthio)pent-1-en-3-one + Oxygen <=> 4-Methylthio-2-oxobutanoic acid + Formate (R07364, EC 1.13.11.54). Catalysed by 1,2-dihydroxy-3-keto-5-methylthiopentene dioxygenase: ATSB10_07760.
Step 11: 4-Methylthio-2-oxobutanoic acid => L-Methionine. 4-Methylthio-2-oxobutanoic acid + L-Glutamate <=> L-Methionine + 2-Oxoglutarate (R07396, EC 2.6.1.57). Catalysed by aromatic-amino-acid transaminase: ATSB10_26560.

Methionine degradation (module M00035, complete in this genome):
Step 1: L-Methionine => S-Adenosyl-L-methionine. Reaction R00177 (ATSB10_23110), as in step 1 of module M00034.
Step 2: S-Adenosyl-L-methionine => S-Adenosyl-L-homocysteine. S-Adenosyl-L-methionine + DNA cytosine <=> S-Adenosyl-L-homocysteine + 5-Methylcytosine in DNA (R04858, EC 2.1.1.37). Catalysed by DNA (cytosine-5)-methyltransferase 1: ATSB10_31670.
Step 3: S-Adenosyl-L-homocysteine => L-Homocysteine. S-Adenosyl-L-homocysteine + H2O <=> Adenosine + L-Homocysteine (R00192, EC 3.13.2.1). Catalysed by adenosylhomocysteinase: ATSB10_23300.
Step 4: L-Serine + L-Homocysteine => L-Cystathionine. L-Serine + L-Homocysteine <=> L-Cystathionine + H2O (R01290, EC 4.2.1.22). Catalysed by cystathionine beta-synthase: ATSB10_36100.

Methionine biosynthesis, aspartate => homoserine => methionine (module M00017, partly present):
Step 1: L-Aspartate => 4-Phospho-L-aspartate. ATP + L-Aspartate <=> ADP + 4-Phospho-L-aspartate (R00480, EC 2.7.2.4). Catalysed by bifunctional diaminopimelate decarboxylase / aspartate kinase: ATSB10_38160.
Step 2: 4-Phospho-L-aspartate => L-Aspartate 4-semialdehyde. L-Aspartate 4-semialdehyde + Orthophosphate + NADP+ <=> 4-Phospho-L-aspartate + NADPH + H+ (R02291, EC 1.2.1.11). Catalysed by aspartate-semialdehyde dehydrogenase: ATSB10_03330.
Step 3: L-Aspartate 4-semialdehyde <=> L-Homoserine. L-Homoserine + NAD+ <=> L-Aspartate 4-semialdehyde + NADH + H+ (R01773, EC 1.1.1.3). Catalysed by homoserine dehydrogenase: ATSB10_31280, ATSB10_36710. Alternatively: L-Homoserine + NADP+ <=> L-Aspartate 4-semialdehyde + NADPH + H+ (R01775, EC 1.1.1.3). Catalysed by homoserine dehydrogenase: ATSB10_31280, ATSB10_36710.
Step 4: L-Homoserine <=> O-Succinyl-L-homoserine. Succinyl-CoA + L-Homoserine <=> CoA + O-Succinyl-L-homoserine (R01777, EC 2.3.1.46). Catalysed by homoserine O-acetyltransferase/O-succinyltransferase: ATSB10_07270, ATSB10_36690.
Step 5: O-Succinyl-L-homoserine => L-Cystathionine. O-Succinyl-L-homoserine + L-Cysteine <=> L-Cystathionine + Succinate (R03260, EC 2.5.1.48). Catalysed by cystathionine gamma-synthase: ATSB10_36700.
Step 6: From the product of step 3: L-Homoserine => O-Phospho-L-homoserine. ATP + L-Homoserine <=> ADP + O-Phospho-L-homoserine (R01771, EC 2.7.1.39). Catalysed by homoserine kinase: ATSB10_31270.
Step 7: O-Phospho-L-homoserine => L-Cystathionine. Reaction R13363. No gene is listed for this step.
Step 8: L-Cystathionine => L-Homocysteine. Reaction R01286. No gene is listed for this step.
Step 9: L-Homocysteine => L-Methionine. 5-Methyltetrahydrofolate + L-Homocysteine <=> Tetrahydrofolate + L-Methionine (R00946, EC 2.1.1.13). Catalysed by 5-methyltetrahydrofolate--homocysteine methyltransferase: ATSB10_11580, ATSB10_11590.

Further reactions:
- L-Cystathionine <=> L-Cysteine. L-Cystathionine + H2O <=> L-Cysteine + Ammonia + 2-Oxobutanoate (R01001, EC 4.4.1.1). Catalysed by cystathionine gamma-lyase: ATSB10_36180.
- O-Acetyl-L-serine + Hydrogen sulfide => L-Cysteine. O-Acetyl-L-serine + Hydrogen sulfide <=> L-Cysteine + Acetate (R00897, EC 2.5.1.47). Catalysed by cysteine synthase: ATSB10_06170.
- L-Methionine => Methanethiol. L-Methionine + H2O <=> Methanethiol + Ammonia + 2-Oxobutanoate (R00654, EC 4.4.1.11). Catalysed by methionine-gamma-lyase: ATSB10_26290.
- 5'-Methylthioadenosine => 5'-S-Methyl-5'-thioinosine. 5'-Methylthioadenosine + H2O <=> 5'-S-Methyl-5'-thioinosine + Ammonia (R09660, EC 3.5.4.31). Catalysed by 5-methylthioadenosine/S-adenosylhomocysteine deaminase: ATSB10_16550.
- 5'-S-Methyl-5'-thioinosine => S-Methyl-5-thio-D-ribose 1-phosphate. 5'-S-Methyl-5'-thioinosine + Orthophosphate <=> Hypoxanthine + S-Methyl-5-thio-D-ribose 1-phosphate (R09668, EC 2.4.2.44). Catalysed by 5'-methylthioinosine phosphorylase: ATSB10_08500.
- 1,2-Dihydroxy-5-(methylthio)pent-1-en-3-one => 3-(Methylthio)propanoate. 1,2-Dihydroxy-5-(methylthio)pent-1-en-3-one + Oxygen <=> 3-(Methylthio)propanoate + Formate + CO (R07363, EC 1.13.11.53). Catalysed by 1,2-dihydroxy-3-keto-5-methylthiopentene dioxygenase: ATSB10_07760.
- S-Inosyl-L-homocysteine => S-Adenosyl-L-homocysteine. S-Adenosyl-L-homocysteine + H2O <=> S-Inosyl-L-homocysteine + Ammonia (R00193, EC 3.5.4.28). Catalysed by 5-methylthioadenosine/S-adenosylhomocysteine deaminase: ATSB10_16550.
- L-Homoserine => O-Acetyl-L-homoserine. Acetyl-CoA + L-Homoserine <=> CoA + O-Acetyl-L-homoserine (R01776, EC 2.3.1.31). Catalysed by homoserine O-acetyltransferase/O-succinyltransferase: ATSB10_07270, ATSB10_36690.
- O-Acetyl-L-homoserine => L-Homocysteine. O-Acetyl-L-homoserine + Thiosulfate + Thioredoxin + H+ <=> L-Homocysteine + Sulfite + Thioredoxin disulfide + Acetate (R02026). Catalysed by cystathionine gamma-synthase: ATSB10_36700.
- O-Acetyl-L-homoserine => L-Cystathionine. O-Acetyl-L-homoserine + L-Cysteine <=> L-Cystathionine + Acetate (R03217, EC 2.5.1.48). Catalysed by cystathionine gamma-synthase: ATSB10_36700.
- O-Succinyl-L-homoserine => 2-Oxobutanoate. O-Succinyl-L-homoserine + H2O <=> 2-Oxobutanoate + Succinate + Ammonia (R00999, EC 2.5.1.48). Catalysed by cystathionine gamma-synthase: ATSB10_36700.
- 2-Oxobutanoate <=> (S)-2-Aminobutanoate. (S)-2-Aminobutanoate + 2-Oxoglutarate <=> 2-Oxobutanoate + L-Glutamate (R10991, EC 2.6.1.42). Catalysed by branched-chain amino acid aminotransferase: ATSB10_23460, ATSB10_31230.
- (S)-2-Aminobutanoate => gamma-L-Glutamyl-L-2-aminobutyrate. ATP + L-Glutamate + (S)-2-Aminobutanoate <=> ADP + Orthophosphate + gamma-L-Glutamyl-L-2-aminobutyrate (R10993, EC 6.3.2.2). Catalysed by glutamate---cysteine ligase: ATSB10_25330.
- O-Succinyl-L-homoserine => L-Homocysteine. O-Succinyl-L-homoserine + Hydrogen sulfide <=> L-Homocysteine + Succinate (R01288, EC 2.5.1.48). Catalysed by cystathionine gamma-synthase: ATSB10_36700.
- L-Cysteine <=> Pyruvate. L-Cysteine + H2O <=> Hydrogen sulfide + Pyruvate + Ammonia (R00782, EC 4.4.1.1, 4.4.1.28). Catalysed by cystathionine gamma-lyase: ATSB10_36180; L-cysteine desulfidase: ATSB10_28030.
- 3-Sulfino-L-alanine => 3-Sulfinylpyruvate. 3-Sulfino-L-alanine + 2-Oxoglutarate <=> 3-Sulfinylpyruvate + L-Glutamate (R02619, EC 2.6.1.1). Catalysed by aspartate aminotransferase: ATSB10_02080.
- Mercaptopyruvate => Pyruvate. Mercaptopyruvate + Thioredoxin <=> Hydrogen sulfide + Pyruvate + Thioredoxin disulfide (R03105, EC 2.8.1.2). Catalysed by thiosulfate/3-mercaptopyruvate sulfurtransferase: ATSB10_12220.
- L-Cysteine <=> Mercaptopyruvate. L-Cysteine + 2-Oxoglutarate <=> Mercaptopyruvate + Glutamate (R00896, EC 2.6.1.1). Catalysed by aspartate aminotransferase: ATSB10_02080.
- L-Cysteate <=> 3-Sulfopyruvate. L-Cysteate + 2-Oxoglutarate <=> 3-Sulfopyruvate + L-Glutamate (R02433, EC 2.6.1.1). Catalysed by aspartate aminotransferase: ATSB10_02080.
- L-Cysteine <=> D-Cysteine (R00903, EC 5.1.1.10). Catalysed by amino-acid racemase: ATSB10_35000.
- L-Cystine => Thiocysteine. L-Cystine + H2O <=> Pyruvate + Ammonia + Thiocysteine (R02408, EC 4.4.1.1). Catalysed by cystathionine gamma-lyase: ATSB10_36180.
- L-Serine => Dehydroalanine. L-Serine <=> Dehydroalanine + H2O (R00590, EC 4.3.1.17). Catalysed by L-serine dehydratase: ATSB10_36780.
- O-Phospho-L-serine <=> 3-Phosphonooxypyruvate. O-Phospho-L-serine + 2-Oxoglutarate <=> 3-Phosphonooxypyruvate + L-Glutamate (R04173, EC 2.6.1.52). Catalysed by phosphoserine aminotransferase: ATSB10_06610.
- 3-Phosphonooxypyruvate <=> 3-Phospho-D-glycerate. 3-Phospho-D-glycerate + NAD+ <=> 3-Phosphonooxypyruvate + NADH + H+ (R01513, EC 1.1.1.95). Catalysed by D-3-phosphoglycerate dehydrogenase / 2-oxoglutarate reductase: ATSB10_20390.
- O-Phospho-L-serine => L-Cysteine. O-Phospho-L-serine + Hydrogen sulfide <=> L-Cysteine + Orthophosphate (R07274, EC 2.5.1.47). Catalysed by cysteine synthase: ATSB10_06170.
- L-Methionine S-oxide => L-Methionine. L-Methionine + Thioredoxin disulfide + H2O <=> L-Methionine S-oxide + Thioredoxin (R02025, EC 1.8.4.14). Catalysed by L-methionine (R)-S-oxide reductase: ATSB10_25380.
- (2R)-3-Sulfolactate <=> 3-Sulfopyruvate. (2R)-3-Sulfolactate + NAD+ <=> 3-Sulfopyruvate + NADH + H+ (R07136, EC 1.1.1.37). Catalysed by malate dehydrogenase: ATSB10_02090.

Modules complete in this genome:
- Methionine degradation (M00035)
- Methionine salvage pathway (M00034)
- Cysteine biosynthesis, homocysteine + serine => cysteine (M00338)
